Organism: Medicago truncatula
Source: MapMan bin assignment (PLAZA 5.0)

Genes assigned to this bin (1):
- Medtr4g088855

MapMan bin: Cell cycle organisation > mitosis and meiosis > meiotic recombination > meiotic initiation > chromosome axis protein (ASY4)
Identifier: 13.3.5.1.6
Parent bin: Cell cycle organisation > mitosis and meiosis > meiotic recombination > meiotic initiation
